MapMan bin: Cellular respiration > oxidative phosphorylation > NADH dehydrogenase complex
Species: Setaria viridis
Database: MapMan bin assignment (PLAZA 5.0)
Identifier: 2.4.1
Parent bin: Cellular respiration > oxidative phosphorylation
Child terms with annotated genes: Cellular respiration > oxidative phosphorylation > NADH dehydrogenase complex > module N (electron input) (3); Cellular respiration > oxidative phosphorylation > NADH dehydrogenase complex > module Q (electron output) (5); Cellular respiration > oxidative phosphorylation > NADH dehydrogenase complex > module P (proton translocation) (3); Cellular respiration > oxidative phosphorylation > NADH dehydrogenase complex > non-core modules (33); Cellular respiration > oxidative phosphorylation > NADH dehydrogenase complex > assembly (1)

Cellular respiration > oxidative phosphorylation > NADH dehydrogenase complex > module N (electron input) (3):
LOC117840733 LOC117842645 LOC117848078

Cellular respiration > oxidative phosphorylation > NADH dehydrogenase complex > module Q (electron output) (5):
LOC117837290, LOC117847872, LOC117848598, LOC117856990, LOC117858140

Cellular respiration > oxidative phosphorylation > NADH dehydrogenase complex > module P (proton translocation) (3):
- LOC117854488 (NADH-ubiquinone oxidoreductase chain 5)
- Sevir.1G145516
- Sevir.3G176900

Cellular respiration > oxidative phosphorylation > NADH dehydrogenase complex > non-core modules (33):
- LOC117835906 (NADH dehydrogenase [ubiquinone] 1 beta subcomplex subunit 8, mitochondrial)
- LOC117838335 (probable NADH dehydrogenase [ubiquinone] 1 alpha subcomplex subunit 5, mitochondrial)
- LOC117838398 (NADH dehydrogenase [ubiquinone] 1 alpha subcomplex subunit 2)
- LOC117838556 (probable NADH dehydrogenase [ubiquinone] 1 alpha subcomplex subunit 12)
- LOC117838581 (uncharacterized LOC117838581)
- LOC117840509 (NADH dehydrogenase [ubiquinone] 1 alpha subcomplex subunit 13-B)
- LOC117840862 (NADH dehydrogenase [ubiquinone] 1 alpha subcomplex subunit 8-B)
- LOC117840939 (NADH dehydrogenase [ubiquinone] 1 beta subcomplex subunit 7)
- LOC117840990 (NADH dehydrogenase [ubiquinone] 1 beta subcomplex subunit 10-A)
- LOC117841559 (NADH dehydrogenase [ubiquinone] 1 alpha subcomplex subunit 9, mitochondrial)
- LOC117841967 (uncharacterized LOC117841967)
- LOC117843652 (uncharacterized LOC117843652)
- LOC117845204 (NADH dehydrogenase [ubiquinone] iron-sulfur protein 4, mitochondrial)
- LOC117845221 (uncharacterized protein At2g27730, mitochondrial)
- LOC117845421 (uncharacterized LOC117845421)
- LOC117846197 (gamma carbonic anhydrase 2, mitochondrial)
- LOC117848737 (large ribosomal subunit protein eL28z)
- LOC117850878 (NADH dehydrogenase [ubiquinone] 1 alpha subcomplex subunit 1)
- LOC117852127 (gamma carbonic anhydrase-like 2, mitochondrial)
- LOC117852237 (NADH dehydrogenase [ubiquinone] 1 beta subcomplex subunit 9)
- LOC117853730 (NADH dehydrogenase [ubiquinone] 1 beta subcomplex subunit 2)
- LOC117855239 (gamma carbonic anhydrase 1, mitochondrial)
- LOC117857646 (uncharacterized LOC117857646)
- LOC117858574 (NADH dehydrogenase [ubiquinone] 1 alpha subcomplex subunit 6)
- LOC117859745 (uncharacterized LOC117859745)
- LOC117860473 (NADH dehydrogenase [ubiquinone] iron-sulfur protein 5-B)
- LOC117861257 (NADH-ubiquinone oxidoreductase 20.9 kDa subunit)
- LOC117862243 (NADH dehydrogenase [ubiquinone] iron-sulfur protein 6, mitochondrial)
- LOC117862499 (NADH dehydrogenase [ubiquinone] 1 alpha subcomplex subunit 2)
- LOC140222684 (NADH dehydrogenase [ubiquinone] 1 beta subcomplex subunit 3-B-like)
- LOC140222729 (uncharacterized LOC140222729)
- LOC140222735 (uncharacterized LOC140222735)
- LOC140222738 (uncharacterized LOC140222738)

Cellular respiration > oxidative phosphorylation > NADH dehydrogenase complex > assembly (1):
- LOC117839523 (uncharacterized LOC117839523)
